Organism: Acer truncatum
Source: MapMan bin assignment (PLAZA 5.0)

Genes assigned to this bin (1):
- Atru.chr4.1936

MapMan bin: Protein biosynthesis > translation initiation > mRNA loading > eIF-iso4F unwinding complex > component eIF-iso4E
Identifier: 17.4.2.4.1
Parent bin: Protein biosynthesis > translation initiation > mRNA loading > eIF-iso4F unwinding complex
